# Carbohydrate metabolism > oxidative pentose phosphate pathway > non-oxidative phase > ribulose-phosphate 3-epimerase

Organism: Sorghum bicolor
Source: MapMan bin assignment (PLAZA 5.0)

Genes assigned to this bin (1):
- LOC8054783 (ribulose-phosphate 3-epimerase, cytoplasmic isoform)

Identifier: 3.9.2.2
Parent bin: Carbohydrate metabolism > oxidative pentose phosphate pathway > non-oxidative phase
